Pathway: Starch and sucrose metabolism - Campylobacter peloridis
KEGG pathway cpel00500
Organism: Campylobacter peloridis (Prokaryotes > Bacteria > Campylobacterota > Campylobacter)
The steps and any description are KEGG's general ones. This genome's genes are matched to them by orthology.
Class: Metabolism > Carbohydrate metabolism

Reactions:
  D-Glucose 1-phosphate => UDP-glucose. UTP + D-Glucose 1-phosphate <=> Diphosphate + UDP-glucose (R00289, EC 2.7.7.9). Catalysed by UTP--glucose-1-phosphate uridylyltransferase: galU (CPEL_0256).
  D-Glucose 1-phosphate <=> D-Glucose 6-phosphate (R08639, EC 5.4.2.2). Catalysed by phosphomannomutase / phosphoglucomutase: CPEL_0262.
  D-Glucose 6-phosphate <=> D-Fructose 6-phosphate (R00771, EC 5.3.1.9). Catalysed by glucose-6-phosphate isomerase: pgi (CPEL_0255).
